One subsystem of EMBL GEMs Thermophagus xiamenensis HS1, a genome-scale metabolic model of Thermophagus xiamenensis HS1: 6 reactions and 6 genes.
The model file names no subsystems; reactions are grouped by the subsystem or pathway that their identifiers have in BiGG, VMH, KEGG or MetaCyc, so a group may be only a fragment of its pathway.

1. Acetate kinase, EC 2.7.2.15
   Acetate + ATP ⇌ Acetyl phosphate + ADP  (cytosol)
   Genes: WP_029626571.1

2. Phosphotransacetylase, EC 2.3.1.8
   Acetyl-CoA + Phosphate ⇌ Acetyl phosphate + CoA  (cytosol)
   Genes: WP_010527392.1 or WP_010527395.1

3. Aldose reductase (acetol)
   Acetol + H+ + NADPH → (S)-Propane-1,2-diol + NADP+  (cytosol)

4. Pyruvate formate lyase, EC 2.3.1.54
   CoA + Pyruvate → Acetyl-CoA + Formate  (cytosol)
   Genes: WP_010528603.1 and WP_010528604.1

5. Alcohol dehydrogenase  reverse rxn  acetaldehyde   ethanol, EC 1.1.1.71
   Acetaldehyde + H+ + NADH → Ethanol + NAD+  (cytosol)
   Genes: WP_010526554.1

6. Alcohol dehydrogenase (ethanol), EC 1.1.1.71
   Ethanol + NAD+ ⇌ Acetaldehyde + H+ + NADH  (cytosol)
   Genes: WP_010526554.1

Genes: WP_029626571.1, WP_010526554.1, WP_010528603.1, WP_010528604.1, WP_010527392.1, WP_010527395.1

Subsystem: Pyruvate metabolism